EMBL GEMs Roseivirga echinicomitans KMM 6058: Transport, extracellular
Organism: Roseivirga echinicomitans KMM 6058
31 reactions and 18 genes.
The model file names no subsystems; reactions are grouped by the subsystem or pathway that their identifiers have in BiGG, VMH, KEGG or MetaCyc, so a group may be only a fragment of its pathway.

- Acetoacetate [extracellular space] + H+ [extracellular space] <-> Acetoacetate [cytosol] + H+ [cytosol]. Acetoacetate transport via proton symport, encoded by WP_068417743.1.
- Acetaldehyde [extracellular space] <-> Acetaldehyde [cytosol]. Acetaldehyde reversible transport, spontaneous (no gene).
- L-Alanine [extracellular space] + H+ [extracellular space] <-> L-Alanine [cytosol] + H+ [cytosol]. L alanine reversible transport via proton symport, encoded by WP_068417999.1 or WP_068419032.1.
- L-Alanine [extracellular space] + Sodium [extracellular space] -> L-Alanine [cytosol] + Sodium [cytosol]. Alanine-Sodium symporter, encoded by WP_068417999.1 or WP_068419032.1.
- Butyrate (n-C4:0) [extracellular space] + H+ [extracellular space] <-> Butyrate (n-C4:0) [cytosol] + H+ [cytosol]. Butyrate transport via proton symport, reversible, encoded by WP_068417743.1.
- Benzoate [extracellular space] <-> Benzoate [cytosol]. Benzoate transport (diffusion), spontaneous (no gene).
- Choline [extracellular space] + H+ [extracellular space] <-> Choline [cytosol] + H+ [cytosol]. Choline transport via proton symport, no gene assigned.
- CO2 [extracellular space] <-> CO2 [cytosol]. CO2 transporter via diffusion, spontaneous (no gene).
- Deoxycytidine [extracellular space] + H+ [extracellular space] -> Deoxycytidine [cytosol] + H+ [cytosol]. Deoxycytidine transport in via proton symport, encoded by WP_068411527.1.
- Ethanolamine [extracellular space] <-> Ethanolamine [cytosol]. Ethanolamine transport via diffusion  extracellular, no gene assigned.
- L-Fucose [extracellular space] + H+ [extracellular space] <-> L-Fucose [cytosol] + H+ [cytosol]. L-fucose transport via proton symport, encoded by WP_068411091.1.
- D-Glyceraldehyde [extracellular space] <-> D-Glyceraldehyde [cytosol]. Glyceraldehyde facilitated diffusion, encoded by WP_068413854.1.
- Glycolate [extracellular space] + H+ [extracellular space] <-> Glycolate [cytosol] + H+ [cytosol]. Glycolate transport via proton symport, reversible, no gene assigned.
- Glycerol [cytosol] <-> Glycerol [extracellular space]. Glycerol transport via channel, encoded by WP_068413854.1.
- Glycine [extracellular space] + H+ [extracellular space] <-> Glycine [cytosol] + H+ [cytosol]. Glycine reversible transport via proton symport, encoded by WP_068417999.1.
- Reduced glutathione [extracellular space] -> Reduced glutathione [cytosol]. Glutathione transport, no gene assigned.
- H2O [extracellular space] <-> H2O [cytosol]. H2O transport via diffusion, spontaneous (no gene).
- Hydrogen sulfide [extracellular space] <-> Hydrogen sulfide [cytosol]. H2St, spontaneous (no gene).
- H+ [extracellular space] + Potassium [extracellular space] -> H+ [cytosol] + Potassium [cytosol]. Potassium reversible transport  via proton symport, encoded by WP_068413156.1 or WP_068418361.1 or (WP_068413156.1 and WP_068413157.1).
- H+ [extracellular space] + Lactose [extracellular space] <-> H+ [cytosol] + Lactose [cytosol]. Lactose transport via proton symport, no gene assigned.
- Sodium [cytosol] + H+ [extracellular space] -> H+ [cytosol] + Sodium [extracellular space]. Sodium proton antiporter  HNA is 11, encoded by WP_068413571.1 or WP_068414210.1 or WP_068417518.1.
- Ammonium [extracellular space] <-> Ammonium [cytosol]. Ammonia reversible transport, encoded by WP_089082102.1 (can also be spontaneous).
- NMN [extracellular space] -> NMN [cytosol]. NMN permease, encoded by WP_068416770.1.
- O2 [extracellular space] <-> O2 [cytosol]. O2 transport  diffusion, spontaneous (no gene).
- H+ [extracellular space] + Phosphate [extracellular space] <-> H+ [cytosol] + Phosphate [cytosol]. Phosphate reversible transport via symport, encoded by WP_068418676.1.
- H+ [extracellular space] + L-Proline [extracellular space] <-> H+ [cytosol] + L-Proline [cytosol]. L proline reversible transport via proton symport, encoded by WP_068412654.1.
- Sodium [extracellular space] + L-Proline [extracellular space] -> Sodium [cytosol] + L-Proline [cytosol]. Na+/Proline-L symporter, encoded by WP_068412537.1.
- Spermidine [cytosol] + H+ [extracellular space] -> H+ [cytosol] + Spermidine [extracellular space]. Spermidine transport out via proton antiport, encoded by WP_068412062.1.
- H+ [extracellular space] + Thiamin [extracellular space] -> H+ [cytosol] + Thiamin [cytosol]. Thiamine transport in via proton symport, no gene assigned.
- Urea [extracellular space] <-> Urea [cytosol]. Urea transport via facilitate diffusion, encoded by WP_068413854.1.
- H+ [extracellular space] + Uridine [extracellular space] -> H+ [cytosol] + Uridine [cytosol]. Uridine transport in via proton symport, encoded by WP_068411527.1.